One subsystem of AGORA2 Fusobacterium ulcerans 12 1B, a genome-scale metabolic model of Fusobacterium ulcerans 12 1B, version 2.01: 15 reactions and 9 genes.

1. 2-hydroxyglutarate dehydrogenase, EC 1.1.99.2
   2-Oxoglutarate + proton + Nicotinamide adenine dinucleotide - reduced ⇌ 2-hydroxyglutarate + Nicotinamide adenine dinucleotide  (cytosol)
   Genes: WP_008698978.1

2. 4-Hydroxybutanoate:NAD+ oxidoreductase, EC 1.1.1.61
   4-Hydroxybutanoate + Nicotinamide adenine dinucleotide ⇌ proton + Nicotinamide adenine dinucleotide - reduced + Succinic semialdehyde  (cytosol)

3. succinate-semialdehyde dehydrogenase (NAD), reversible, EC 1.2.1.16, 1.2.1.24
   Water + Nicotinamide adenine dinucleotide + Succinic semialdehyde ⇌ 2 proton + Nicotinamide adenine dinucleotide - reduced + Succinate  (cytosol)

4. succinate-semialdehyde dehydrogenase (NADP), reversible, EC 1.2.1.16
   Water + Nicotinamide adenine dinucleotide phosphate + Succinic semialdehyde ⇌ 2 proton + Nicotinamide adenine dinucleotide phosphate - reduced + Succinate  (cytosol)

5. 3-keto-5-aminohexanoate cleavage enzyme
   3-keto-5-aminohexanoate + Acetyl-CoA → L-3-Aminobutyryl-CoA + Acetoacetate  (cytosol)

6. butyrate---acetoacetate CoA-transferase, EC 2.8.3.9
   Acetoacetate + Butanoyl-CoA ⇌ Acetoacetyl-CoA + Butyrate  (cytosol)
   Genes: HMPREF0402_RS00905 or HMPREF0402_RS00910

7. acetoacetyl-CoA reductase reversible
   Acetoacetyl-CoA + proton + Nicotinamide adenine dinucleotide phosphate - reduced → (S)-3-hydroxybutanoyl-CoA(4-) + Nicotinamide adenine dinucleotide phosphate  (cytosol)
   Genes: (C4N20_RS11800 [WP_005976586.1] or HMPREF0402_RS10670) or (HMPREF0402_RS10670 or C4N20_RS11800 [WP_005976586.1])

8. acetyl-CoA: 4-hydroxybutanoate CoA transferase, EC 2.8.3.-
   4-Hydroxybutanoate + Acetyl-CoA ⇌ 4-Hydroxybutyryl-CoA + Acetate  (cytosol)
   Genes: HMPREF0402_RS04970

9. 3-hydroxybutyryl-CoA dehydratase, EC 4.2.1.55
   4-Hydroxybutyryl-CoA ⇌ 3-Butenoyl-CoA + Water  (cytosol)
   Genes: HMPREF0402_RS04960

10. Vinylacetyl-CoA delta3-delta2-isomerase, EC 5.3.3.3
   3-Butenoyl-CoA ⇌ crotonoyl-CoA(4-)  (cytosol)
   Genes: HMPREF0402_RS04960

11. acyl-CoA dehydrogenase (butanoyl-CoA)
   crotonoyl-CoA(4-) + proton + Nicotinamide adenine dinucleotide - reduced → Butanoyl-CoA + Nicotinamide adenine dinucleotide  (cytosol)
   Genes: HMPREF0402_RS09140 or HMPREF0402_RS07595

12. Butanal:NAD+ oxidoreductase, EC 1.2.1.10, 1.2.1.57, 1.2.1.87
   Butanal + Coenzyme A + Nicotinamide adenine dinucleotide ⇌ Butanoyl-CoA + proton + Nicotinamide adenine dinucleotide - reduced  (cytosol)

13. Conversion of crotonoyl-CoA to butyryl-CoA by Bcd-Etf complex
   crotonoyl-CoA(4-) + Oxidized ferredoxin + 2 proton + 2 Nicotinamide adenine dinucleotide - reduced ⇌ Butanoyl-CoA + Reduced ferredoxin + 2 Nicotinamide adenine dinucleotide  (cytosol)

14. Ferredoxin:NAD oxidoreductase, generating a proton motive force, periplasmatic
   Reduced ferredoxin [cytosol] + Nicotinamide adenine dinucleotide [cytosol] ⇌ Oxidized ferredoxin [cytosol] + proton [periplasm] + Nicotinamide adenine dinucleotide - reduced [cytosol]

15. glutaryl-CoA dehydrogenase, EC 1.3.8.6
   Flavin adenine dinucleotide oxidized + glutaryl-CoA(5-) + proton → crotonoyl-CoA(4-) + Carbon dioxide + Flavin adenine dinucleotide reduced  (cytosol)

Subsystem: Butanoate metabolism